UMOD
Organism: Macaca mulatta

Receptors in cell-cell communication lists:
- TRPM6: listed by ConnectomeDB2025; inferred from the human pair; PMID 30139743